# Homologous recombination - Natranaerobius thermophilus
KEGG pathway nth03440
Organism: Natranaerobius thermophilus (Prokaryotes > Bacteria > Clostridia > Natranaerobius)
Derived from the reference map by orthology, which does not show that the pathway is active here.
Class: Genetic Information Processing > Replication and repair

Genes:
- Nther_1287: single-stranded-DNA-specific exonuclease RecJ [K07462; EC 3.1.-.-]
- Nther_2915: single-strand binding protein [K03111]
- Nther_0004: DNA replication and repair protein RecF [K03629]
- Nther_1206: DNA repair protein RecO [K03584]
- Nther_0017: DNA replication and repair protein RecR [K06187]
- Nther_1473: RecA protein [K03553]
- Nther_1797: Holliday junction DNA helicase RuvA [K03550]
- Nther_1796: Holliday junction DNA helicase subunit RuvB [K03551; EC 5.6.2.4]
- Nther_1798: Holliday junction endonuclease RuvC [K01159; EC 3.1.21.10]
- Nther_2311: helicase, RecD/TraA family [K03581; EC 3.1.11.5]
- Nther_0549: DNA polymerase III catalytic subunit, DnaE type [K02337; EC 2.7.7.7]
- Nther_1439: DNA polymerase III, alpha subunit [K03763; EC 2.7.7.7]
- Nther_0002: DNA polymerase III, beta subunit [K02338; EC 2.7.7.7]
- Nther_0015: DNA polymerase III, subunits gamma and tau [K02343; EC 2.7.7.7]
- Nther_1175: DNA polymerase III, delta subunit [K02340; EC 2.7.7.7]
- Nther_0038: DNA-directed DNA polymerase [K02341; EC 2.7.7.7]
- Nther_0595: Exonuclease RNase T and DNA polymerase III [K02342; EC 2.7.7.7]
- Nther_1332: primosomal protein N' [K04066; EC 5.6.2.4]
